tRNA Aminoacylation

Organism: Danio rerio
Source: Reactome R-DRE-379724; GO: tRNA aminoacylation for protein translation (GO:0006418)

Inferred computationally, by protein orthology, from the curated human pathway; names of forms and residue numbers follow that pathway's proteins.

PMID: 5324172, 18682559, 764868, 1894595, 16125937, 182209, 18767960, 5324173

Part of: Translation
Sub-pathways:
- Cytosolic tRNA aminoacylation
- Mitochondrial tRNA aminoacylation

Members (sub-pathways included) (3): ppa1a, ppa1b, ppa2